Regulon: PH01000040G1560 targets
Species: Phyllostachys heterocycla
Database: PlantRegMap
Method: promoter scan with the factor's binding motif, no further support

Genes with the motif in their promoter (687):
PH01001470G0150, PH01000157G1010, PH01001120G0290, PH01000494G0860, PH01001427G0280, PH01001301G0320, PH01000313G1050, PH01000855G0170, PH01000305G0070, PH01001974G0260, PH01002282G0080, PH01000019G2160, PH01000109G0110, PH01001881G0400, PH01002325G0280, PH01001845G0060, PH01001125G0210, PH01040902G0010, PH01002911G0210, PH01000117G0690, PH01001894G0350, PH01000399G0890, PH01000166G0220, PH01007180G0020, PH01000894G0550,
PH01152362G0010, PH01000749G0800, PH01000498G0100, PH01000531G0030, PH01002905G0090, PH01000343G0140, PH01003658G0180, PH01001021G0480, PH01002158G0240, PH01186196G0010, PH01005647G0010, PH01000462G0290, PH01000818G0590, PH01267597G0010, PH01000788G0120, PH01003460G0070, PH01003339G0020, PH01000452G0690, PH01002024G0210, PH01000630G0250, PH01002249G0020, PH01000295G0760, PH01000001G0880, PH01000432G0200, PH01000121G1350,
PH01002640G0130, PH01000077G0650, PH01001657G0200, PH01000070G1270, PH01002789G0170, PH01003457G0040, PH01000044G1140, PH01271922G0010, PH01005727G0030, PH01001101G0070, PH01000593G0220, PH01001337G0470, PH01000028G1380, PH01006005G0010, PH01003664G0130, PH01000141G0450, PH01000175G1010, PH01005464G0050, PH01001621G0490, PH01000795G0130, PH01000416G0170, PH01000269G0330, PH01000401G0650, PH01000128G0410, PH01000120G0730,
PH01000774G0080, PH01000757G0430, PH01001169G0070, PH01000180G1060, PH01000604G0280, PH01000212G0710, PH01001528G0230, PH01000002G3240, PH01002430G0110, PH01000013G2450, PH01154100G0010, PH01000826G0470, PH01000272G1010, PH01001959G0390, PH01000012G0660, PH01001441G0500, PH01001762G0040, PH01001159G0070, PH01003436G0100, PH01000970G0220, PH01000768G0220, PH01001742G0330, PH01000418G0950, PH01000522G0410, PH01000779G0290,
PH01002246G0200, PH01002089G0030, PH01000136G1330, PH01000742G0090, PH01000142G0620, PH01000512G0920, PH01006594G0020, PH01000197G0150, PH01001627G0500, PH01002421G0280, PH01001983G0300, PH01001991G0330, PH01263483G0010, PH01000797G0820, PH01100957G0010, PH01000496G0330, PH01000299G0600, PH01000079G0370, PH01000018G0430, PH01000941G0590, PH01000197G1010, PH01000081G2170, PH01000977G0260, PH01000715G0410, PH01000788G0640,
PH01003205G0140, PH01001417G0470, PH01000535G0090, PH01001057G0620, PH01000411G0110, PH01000991G0440, PH01000657G0360, PH01003579G0080, PH01001267G0310, PH01000165G1030, PH01002400G0130, PH01000316G0270, PH01000011G2990, PH01001347G0030, PH01000178G1170, PH01001359G0220, PH01000475G0100, PH01000569G0690, PH01001280G0570, PH01002475G0070, PH01001515G0120, PH01003043G0010, PH01001158G0320, PH01005496G0070, PH01005352G0040,
PH01000391G0510, PH01003429G0140, PH01002092G0060, PH01001178G0330, PH01004076G0080, PH01000020G2200, PH01000062G0700, PH01003049G0180, PH01004446G0100, PH01005912G0020, PH01000188G1320, PH01000130G0880, PH01000761G0640, PH01000443G0030, PH01000942G0550, PH01000096G0710, PH01002735G0260, PH01001939G0300, PH01001702G0280, PH01000642G0650, PH01002869G0190, PH01000522G0400, PH01001009G0710, PH01000468G0370, PH01001174G0200,
PH01000524G0490, PH01003594G0040, PH01001236G0280, PH01000026G0570, PH01001148G0260, PH01000646G0420, PH01002016G0170, PH01000961G0160, PH01002910G0040, PH01002521G0110, PH01000289G0910, PH01000281G1010, PH01001472G0220, PH01001346G0360, PH01000573G0170, PH01001667G0430, PH01000562G0840, PH01002673G0200, PH01000000G3700, PH01000224G0890, PH01000290G0860, PH01000889G0600, PH01001962G0120, PH01000926G0660, PH01000751G0710,
PH01000723G0030, PH01002426G0040, PH01001777G0170, PH01000055G1360, PH01000937G0190, PH01001162G0160, PH01000421G0720, PH01001790G0140, PH01002249G0190, PH01000839G0630, PH01000045G0230, PH01000029G2070, PH01000021G0020, PH01003704G0210, PH01002758G0050, PH01003832G0130, PH01000335G1110, PH01001326G0430, PH01001340G0490, PH01001165G0550, PH01001563G0290, PH01001793G0050, PH01003178G0130, PH01000775G0260, PH01000432G0740,
PH01002388G0360, PH01000677G0670, PH01001331G0070, PH01004434G0040, PH01000516G0480, PH01000117G1170, PH01000304G0790, PH01003120G0170, PH01000440G1020, PH01004193G0100, PH01000273G1040, PH01000268G0130, PH01004342G0110, PH01001790G0150, PH01001742G0350, PH01000158G0180, PH01000535G0320, PH01000166G0300, PH01000630G0430, PH01000456G0450, PH01001139G0250, PH01000351G1060, PH01003388G0050, PH01000361G0770, PH01006165G0030,
PH01001313G0290, PH01000002G3370, PH01000503G0700, PH01000771G0280, PH01003318G0170, PH01000078G0890, PH01134604G0010, PH01003673G0070, PH01001348G0440, PH01001615G0350, PH01000214G1380, PH01001227G0240, PH01001629G0450, PH01000381G0260, PH01002028G0330, PH01001440G0110, PH01001988G0330, PH01000014G1630, PH01000078G1720, PH01000480G0710, PH01000057G2030, PH01003057G0020, PH01006349G0050, PH01001600G0280, PH01097250G0010,
PH01005526G0030, PH01003189G0030, PH01000646G0670, PH01006350G0060, PH01002739G0180, PH01001871G0060, PH01004326G0140, PH01002850G0170, PH01000123G0740, PH01001078G0250, PH01000172G0450, PH01002121G0290, PH01001513G0440, PH01000746G0770, PH01001235G0030, PH01004107G0040, PH01000410G0480, PH01000035G0620, PH01003372G0050, PH01004931G0030, PH01000101G0780, PH01000132G1210, PH01002606G0090, PH01000036G1600, PH01007498G0030,
PH01000017G0370, PH01005387G0020, PH01000219G0530, PH01001360G0530, PH01000379G0350, PH01000084G0850, PH01005698G0070, PH01000578G0580, PH01001619G0300, PH01000777G0570, PH01002227G0070, PH01001577G0390, PH01001828G0010, PH01001811G0360, PH01000708G0340, PH01001631G0300, PH01000925G0530, PH01002012G0310, PH01000495G0600, PH01000365G0260, PH01000834G0790, PH01000232G0150, PH01000052G1410, PH01001485G0220, PH01001712G0310,
PH01000829G0320, PH01004220G0090, PH01002143G0030, PH01000031G2680, PH01000327G0710, PH01003071G0200, PH01000206G0220, PH01000155G1460, PH01002738G0170, PH01001036G0420, PH01000188G1090, PH01000046G0520, PH01000064G0630, PH01000704G0630, PH01001389G0360, PH01005151G0010, PH01000355G0970, PH01000004G1260, PH01000515G0540, PH01001808G0390, PH01002335G0290, PH01002398G0290, PH01000692G0440, PH01002242G0100, PH01000763G0250,
PH01002518G0180, PH01000802G0150, PH01004608G0120, PH01003063G0270, PH01001051G0380, PH01001762G0050, PH01000059G0230, PH01003431G0100, PH01004207G0090, PH01002911G0010, PH01000845G0200, PH01004986G0080, PH01000455G0560, PH01001063G0110, PH01000787G0800, PH01000098G1840, PH01002792G0200, PH01007611G0010, PH01002370G0100, PH01000339G0930, PH01000074G1730, PH01002035G0390, PH01000038G0330, PH01003018G0200, PH01000007G2970,
PH01004785G0070, PH01000474G0470, PH01000944G0550, PH01000725G0260, PH01000049G0050, PH01000500G0850, PH01001306G0080, PH01000734G0730, PH01000071G0470, PH01000090G0360, PH01001439G0160, PH01000647G0200, PH01005277G0050, PH01098449G0010, PH01001437G0220, PH01003664G0110, PH01001513G0050, PH01000041G0060, PH01000075G1700, PH01002200G0160, PH01000633G0380, PH01027433G0010, PH01000139G0970, PH01003283G0140, PH01000803G0450,
PH01000402G1080, PH01000543G0370, PH01002113G0120, PH01002091G0100, PH01000049G2030, PH01005755G0060, PH01001890G0330, PH01001247G0030, PH01000133G1360, PH01002524G0200, PH01004112G0150, PH01002792G0120, PH01000299G0460, PH01003812G0060, PH01000687G0760, PH01001985G0310, PH01003812G0050, PH01000014G0340, PH01030532G0010, PH01001032G0370, PH01000183G0280, PH01001398G0260, PH01002090G0130, PH01000174G0150, PH01000048G1000,
PH01001785G0310, PH01000061G0930, PH01000418G0440, PH01000144G0840, PH01000281G1020, PH01001405G0250, PH01000112G0920, PH01001940G0050, PH01001056G0700, PH01000098G1880, PH01003418G0070, PH01002407G0070, PH01001180G0120, PH01000730G0520, PH01000466G0110, PH01000407G0260, PH01000390G0850, PH01000238G0630, PH01000195G0790, PH01000437G0360, PH01000250G0260, PH01001494G0310, PH01001773G0180, PH01005083G0060, PH01000330G0530,
PH01018160G0010, PH01003529G0220, PH01000878G0460, PH01000535G0790, PH01000103G0430, PH01000224G0730, PH01000311G1120, PH01002073G0290, PH01005195G0090, PH01000751G0100, PH01000706G0240, PH01000651G0650, PH01000065G0050, PH01002036G0100, PH01003805G0010, PH01002999G0140, PH01000246G0870, PH01008064G0030, PH01002723G0240, PH01004062G0110, PH01001606G0050, PH01000209G0330, PH01000427G0040, PH01001887G0080, PH01000205G0080,
PH01000183G0310, PH01002395G0110, PH01000098G0630, PH01005309G0090, PH01000217G0620, PH01001514G0480, PH01001932G0250, PH01000033G1510, PH01000706G0180, PH01002122G0040, PH01000609G0370, PH01161271G0010, PH01000094G1610, PH01002465G0270, PH01000602G0100, PH01000949G0720, PH01002106G0340, PH01000036G0650, PH01000158G1400, PH01006245G0040, PH01000064G0750, PH01002940G0220, PH01001167G0340, PH01003044G0080, PH01001153G0050,
PH01000623G0280, PH01000973G0400, PH01000171G0530, PH01002665G0130, PH01005081G0050, PH01000123G1510, PH01002755G0190, PH01001722G0070, PH01000965G0260, PH01005473G0070, PH01001317G0310, PH01000078G0620, PH01005812G0040, PH01000105G0750, PH01001395G0020, PH01003370G0100, PH01000060G0430, PH01000603G0940, PH01003590G0060, PH01002932G0220, PH01002237G0260, PH01000385G0650, PH01001504G0060, PH01000365G0340, PH01002055G0160,
PH01001462G0250, PH01000723G0520, PH01093283G0010, PH01002763G0010, PH01000888G0540, PH01000049G1510, PH01000103G1050, PH01003116G0070, PH01000361G0710, PH01002687G0220, PH01000474G0130, PH01001272G0030, PH01000991G0340, PH01003475G0140, PH01000296G0140, PH01000542G0010, PH01000421G0420, PH01000284G0460, PH01004248G0080, PH01003185G0010, PH01000736G0200, PH01000222G0920, PH01004862G0050, PH01000145G0580, PH01000685G0710,
PH01000367G0490, PH01000514G0380, PH01004063G0040, PH01002997G0170, PH01000919G0730, PH01001360G0240, PH01001988G0120, PH01000283G0460, PH01002028G0210, PH01008333G0020, PH01001018G0350, PH01000036G0640, PH01005080G0060, PH01000082G0580, PH01000411G0170, PH01000550G0740, PH01000391G0850, PH01003146G0100, PH01002095G0070, PH01000272G1060, PH01000604G0630, PH01000974G0220, PH01000202G0880, PH01000362G0390, PH01000009G0030,
PH01001988G0020, PH01000841G0610, PH01003949G0080, PH01003547G0120, PH01002843G0090, PH01089297G0010, PH01006594G0080, PH01000722G0040, PH01001315G0270, PH01000952G0050, PH01000474G0540, PH01001217G0220, PH01000824G0690, PH01002535G0030, PH01000016G0830, PH01002719G0020, PH01003617G0070, PH01000178G0110, PH01000043G1330, PH01002656G0160, PH01178334G0010, PH01000952G0480, PH01000184G0240, PH01000355G0290, PH01001028G0610,
PH01000208G0940, PH01000918G0050, PH01002125G0250, PH01000288G0160, PH01000870G0610, PH01001146G0100, PH01000438G0870, PH01012102G0010, PH01001580G0270, PH01002108G0260, PH01001519G0340, PH01000478G0490, PH01000068G1110, PH01000943G0760, PH01000359G0710, PH01000115G0860, PH01001492G0440, PH01002799G0090, PH01004432G0110, PH01000312G1140, PH01004169G0100, PH01002311G0010, PH01000154G0840, PH01000280G1140, PH01003168G0040,
PH01002157G0270, PH01000783G0330, PH01000614G0250, PH01000304G0340, PH01000021G0220, PH01014639G0010, PH01000024G1770, PH01000510G0680, PH01001174G0480, PH01006618G0020, PH01007024G0030, PH01000797G0810, PH01001522G0140, PH01000259G0680, PH01003222G0240, PH01000159G0600, PH01000180G0990, PH01000129G0360, PH01003093G0240, PH01000224G0820, PH01000226G1000, PH01004759G0060, PH01006393G0050, PH01000050G0080, PH01000591G0820,
PH01001621G0390, PH01000347G0570, PH01001428G0040, PH01001784G0050, PH01004404G0050, PH01022876G0010, PH01000104G0700, PH01000002G2930, PH01002016G0480, PH01002711G0110, PH01001383G0070, PH01000076G0060, PH01002392G0140, PH01000371G0270, PH01000161G0800, PH01014988G0010, PH01001586G0270, PH01000258G0120, PH01000657G0460, PH01000633G0760, PH01004448G0100, PH01000029G1970, PH01000287G0840, PH01000812G0170, PH01000545G0390,
PH01001437G0370, PH01001424G0230, PH01000570G0850, PH01000432G0470, PH01000725G0500, PH01000575G0040, PH01000784G0060, PH01001653G0140, PH01001388G0390, PH01001546G0030, PH01002853G0260, PH01000738G0310
